Organism: Aspergillus leporis. Proteins placed by automatic annotation (unreviewed entries).

Sub-pathway: phosphatidylglycerol from CDP-diacylglycerol
Step 1 of 2: CDP-diacylglycerol--glycerol-3-phosphate 1-phosphatidyltransferase (EC 2.7.8.5). Genes: BDV29DRAFT_187909 (A0A5N5XC87)
  a CDP-1,2-diacyl-sn-glycerol + sn-glycerol 3-phosphate = a 1,2-diacyl-sn-glycero-3-phospho-(1'-sn-glycero-3'-phosphate) + CMP + H(+) [RHEA:12593]

Pathway: phosphatidylglycerol biosynthesis (phospholipid metabolism) in Aspergillus leporis.
